Regulon: Pbr019653.1 targets
Species: Pyrus bretschneideri
Database: PlantRegMap
Method: promoter motif matches that lie in conserved elements or pass the FunTFBS conservation filter

Targets with a functional binding site (FunTFBS) (8):
Pbr029529.1, Pbr025000.1, Pbr028004.1, Pbr024999.1, Pbr008619.1, Pbr029567.1, Pbr016407.1, Pbr007778.1

Targets with a motif in a conserved element (41):
Pbr000412.1, Pbr004955.1, Pbr006520.1, Pbr007577.1, Pbr010177.1, Pbr010941.1, Pbr011000.1, Pbr012837.1, Pbr013188.1, Pbr013388.1, Pbr013807.1, Pbr013953.1, Pbr014429.1, Pbr014464.1, Pbr016531.1, Pbr017682.1, Pbr018813.1, Pbr018920.1, Pbr019887.1, Pbr021433.1, Pbr022663.1, Pbr024443.1, Pbr024927.1, Pbr024998.1, Pbr025497.1,
Pbr025873.1, Pbr026402.2, Pbr027547.1, Pbr028528.1, Pbr030021.1, Pbr032282.1, Pbr032916.1, Pbr032961.1, Pbr035789.1, Pbr036167.1, Pbr039081.1, Pbr039282.1, Pbr039776.1, Pbr041333.1, Pbr042325.1, Pbr042910.1
